Organism: Thermocoleostomius sinensis A174, genome GCF_026802175.1 (Cyanobacteriota); 7 of 9 orthologous groups of one pathway present.

- NadB, Aspartate oxidase (COG0029; EC 1.4.3.16): OXH18_RS10150 (WP_290428449.1, 570 aa)
- NadA, Quinolinate synthase (COG0379; EC 2.5.1.72): OXH18_RS19895 (WP_268609208.1, 323 aa)
- NadC, Nicotinate-nucleotide pyrophosphorylase (COG0157; EC 2.4.2.19): OXH18_RS08770 (WP_268612148.1, 284 aa)
- PncB, Nicotinate phosphoribosyltransferase (COG1488; EC 6.3.4.21): OXH18_RS18980 (WP_268608946.1, 451 aa)
- NadD, Nicotinate mononucleotide adenylyltransferase (COG1057; EC 2.7.7.18): OXH18_RS18985 (WP_268608948.1, 204 aa), OXH18_RS20495 (WP_268609323.1, 240 aa)
- NadE, NAD+ synthase (COG0171; EC 6.3.1.5): OXH18_RS17000 (WP_268608299.1, 600 aa)
- PncC, Nicotinamide mononucleotide deamidase (COG1546; EC 3.5.1.42): OXH18_RS02025 (WP_268610752.1, 419 aa)
Not found in this genome: NadR (COG1056), NadR3 (COG3172)

Pathway or system: NAD biosynthesis.
